Fatty acid beta-oxidation in Thalassococcus halodurans

Class: Lipid metabolism. Proteins placed by automatic annotation (unreviewed entries).

Member: 3-hydroxyacyl-CoA dehydrogenase (EC 1.1.1.35). Genes: SAMN04488045_0328 (A0A1H5SS85), SAMN04488045_3627 (A0A1H6BKB4)
  a (3S)-3-hydroxyacyl-CoA + NAD(+) = a 3-oxoacyl-CoA + NADH + H(+) [RHEA:22432]
Other members. Genes: SAMN04488045_0935 (A0A1H5UB01), SAMN04488045_2339 (A0A1H5Z173)
